One subsystem of EMBL GEMs Thiothrix eikelboomii ATCC 49788, a genome-scale metabolic model of Thiothrix eikelboomii ATCC 49788: 22 reactions and 32 genes.
The model file names no subsystems; reactions are grouped by the subsystem or pathway that their identifiers have in BiGG, VMH, KEGG or MetaCyc, so a group may be only a fragment of its pathway.

1. ATP synthase (four protons for one ATP) (periplasm), EC 3.6.3.14
   ADP [cytosol] + Phosphate [cytosol] + 4 H+ [periplasm] → ATP [cytosol] + 3 H+ [cytosol] + H2O [cytosol]
   Genes: WP_078924107.1 and WP_078924108.1 and WP_078924109.1 and WP_078924110.1 and WP_078924111.1 and WP_078924112.1 and WP_078924113.1 and WP_078924114.1

2. Cytochrome oxidase bd (ubiquinol-8: 2 protons)
   2 H+ [cytosol] + 0.5 O2 [cytosol] + Ubiquinol-8 [cytosol] → H2O [cytosol] + Ubiquinone-8 [cytosol] + 2 H+ [extracellular space]
   Genes: WP_078921424.1 and WP_078921425.1

3. Cytochrome oxidase bd (ubiquinol-8: 2 protons) (periplasm)
   2 H+ [cytosol] + 0.5 O2 [cytosol] + Ubiquinol-8 [cytosol] → H2O [cytosol] + Ubiquinone-8 [cytosol] + 2 H+ [periplasm]
   Genes: WP_078921424.1 and WP_078921425.1

4. Dimethyl sulfoxide reductase (Demethylmenaquinol 8) (periplasm)
   2-Demethylmenaquinol 8 [cytosol] + Dimethyl sulfoxide [periplasm] → 2-Demethylmenaquinone 8 [cytosol] + Dimethyl sulfide [periplasm] + H2O [periplasm]

5. Glycerol-3-phosphate dehydrogenase (ubiquinone-8)
   Glycerol 3-phosphate + Ubiquinone-8 → Dihydroxyacetone phosphate + Ubiquinol-8  (cytosol)
   Genes: WP_078922155.1

6. Glucose dehydrogenase (ubiquinone-8 as acceptor)
   Ubiquinone-8 [cytosol] + D-Glucose [extracellular space] + H2O [extracellular space] → Ubiquinol-8 [cytosol] + D-Gluconate [extracellular space] + H+ [extracellular space]
   Genes: WP_078924125.1

7. Glucose dehydrogenase (ubiquinone-8 as acceptor) (periplasm)
   Ubiquinone-8 [cytosol] + D-Glucose [periplasm] + H2O [periplasm] → Ubiquinol-8 [cytosol] + D-Gluconate [periplasm] + H+ [periplasm]
   Genes: WP_078921430.1 or WP_078922064.1 or WP_078924125.1

8. L-Lactate dehydrogenase (ubiquinone), EC 1.1.2.3
   L-Lactate + Ubiquinone-8 → Pyruvate + Ubiquinol-8  (cytosol)
   Genes: WP_078922049.1 or (WP_078923316.1 and WP_078923317.1 and WP_078923318.1)

9. NADH dehydrogenase (ubiquinone-8 )
   H+ + NADH + Ubiquinone-8 → NAD+ + Ubiquinol-8  (cytosol)
   Genes: WP_078924139.1

10. NADPH Quinone Reductase (Ubiquinone-8)
   H+ + NADPH + Ubiquinone-8 → NADP+ + Ubiquinol-8  (cytosol)
   Genes: WP_078922276.1

11. NAD transhydrogenase, EC 1.6.1.3
   NAD+ + NADPH → NADH + NADP+  (cytosol)
   Genes: WP_078923160.1 and WP_078923161.1 and WP_078923162.1

12. Nitrate reductase (Ubiquinol-8)
   2 H+ [cytosol] + Nitrate [cytosol] + Ubiquinol-8 [cytosol] → H2O [cytosol] + Nitrite [cytosol] + Ubiquinone-8 [cytosol] + 2 H+ [extracellular space]
   Genes: WP_078921701.1 and WP_078921702.1 and WP_078921703.1 and WP_078921704.1

13. Nitrate reductase (Ubiquinol-8) (periplasm)
   2 H+ [cytosol] + Nitrate [cytosol] + Ubiquinol-8 [cytosol] → H2O [cytosol] + Nitrite [cytosol] + Ubiquinone-8 [cytosol] + 2 H+ [periplasm]
   Genes: WP_078921701.1 and WP_078921702.1 and WP_078921703.1 and WP_078921704.1

14. Tetrathionate Dehydrogenase ubiquinone 8  periplasm
   Ubiquinol-8 [cytosol] + Tetrathionate [periplasm] → Ubiquinone-8 [cytosol] + 2 H+ [periplasm] + 2 Thiosulfate [periplasm]

15. Trimethylamine N-oxide reductase (demethylmenaquinol 8) (periplasm)
   2-Demethylmenaquinol 8 [cytosol] + H+ [periplasm] + Trimethylamine N-oxide [periplasm] → 2-Demethylmenaquinone 8 [cytosol] + H2O [periplasm] + Trimethylamine [periplasm]

16. Thioredoxin reductase (NADPH), EC 1.8.1.9
   H+ + NADPH + Oxidized thioredoxin → NADP+ + Reduced thioredoxin  (cytosol)
   Genes: WP_078920685.1 or WP_078921085.1 or WP_078922746.1 or (WP_078921085.1 and WP_078922746.1) or (WP_078922003.1 and WP_078922746.1)

17. Cytochrome oxidase bd (menaquinol-8: 2 protons) (periplasm)
   2 H+ [cytosol] + Menaquinol 8 [cytosol] + 0.5 O2 [cytosol] → H2O [cytosol] + Menaquinone 8 [cytosol] + 2 H+ [periplasm]
   Genes: WP_078921424.1 and WP_078921425.1

18. L-Lactate dehydrogenase (menaquinone), EC 1.1.2.3
   L-Lactate + Menaquinone 8 → Menaquinol 8 + Pyruvate  (cytosol)
   Genes: WP_078922049.1 or (WP_078923316.1 and WP_078923317.1 and WP_078923318.1)

19. Nitrate reductase (Menaquinol-8)
   2 H+ [cytosol] + Menaquinol 8 [cytosol] + Nitrate [cytosol] → H2O [cytosol] + Menaquinone 8 [cytosol] + Nitrite [cytosol] + 2 H+ [extracellular space]
   Genes: WP_078921701.1 and WP_078921702.1 and WP_078921703.1 and WP_078921704.1

20. NADH dehydrogenase (menaquinone-8 & 0 protons)
   H+ + Menaquinone 8 + NADH → Menaquinol 8 + NAD+  (cytosol)
   Genes: WP_078920739.1

21. Nitrate reductase (Menaquinol-8) (periplasm)
   2 H+ [cytosol] + Menaquinol 8 [cytosol] + Nitrate [cytosol] → H2O [cytosol] + Menaquinone 8 [cytosol] + Nitrite [cytosol] + 2 H+ [periplasm]
   Genes: WP_078921701.1 and WP_078921702.1 and WP_078921703.1 and WP_078921704.1

22. NADPH Quinone Reductase (Menaquinone-8)
   H+ + Menaquinone 8 + NADPH → Menaquinol 8 + NADP+  (cytosol)
   Genes: WP_078920739.1

Genes: WP_078924107.1, WP_078924108.1, WP_078924109.1, WP_078924110.1, WP_078924111.1, WP_078924112.1, WP_078924113.1, WP_078924114.1, WP_078921424.1, WP_078921425.1, WP_078922155.1, WP_078924125.1, WP_078921430.1, WP_078922064.1, WP_078922049.1, WP_078923316.1, WP_078923317.1, WP_078923318.1, WP_078920739.1, WP_078924139.1, WP_078922276.1, WP_078923160.1, WP_078923161.1, WP_078923162.1, WP_078921701.1, WP_078921702.1, WP_078921703.1, WP_078921704.1, WP_078920685.1, WP_078921085.1, WP_078922746.1, WP_078922003.1

Subsystem: Oxidative Phosphorylation